# Folate transport and metabolism - Brevundimonas intermedia
KEGG pathway bir04981
Organism: Brevundimonas intermedia (Prokaryotes > Bacteria > Alphaproteobacteria > Brevundimonas)
Derived from the reference map by orthology, which does not show that the pathway is active here.
Only part of this genome's gene assignments is listed here.
Class: Organismal Systems > Digestive system

## Genes
  glyA (ACETKC_07945): glycine hydroxymethyltransferase [K00600; EC 2.1.2.1]
